One subsystem of EMBL GEMs Salegentibacter salegens ACAM 48, a genome-scale metabolic model of Salegentibacter salegens ACAM 48: 8 reactions and 13 genes.
The model file names no subsystems; reactions are grouped by the subsystem or pathway that their identifiers have in BiGG, VMH, KEGG or MetaCyc, so a group may be only a fragment of its pathway.

1. Calcium transport via ABC system, EC 3.6.3.8
   ATP [cytosol] + H2O [cytosol] + Calcium [extracellular space] -> ADP [cytosol] + Calcium [cytosol] + H+ [cytosol] + Phosphate [cytosol]
   Genes: WP_079735978.1

2. Glucose dehydrogenase (ubiquinone-8 as acceptor) (periplasm)
   Ubiquinone-8 [cytosol] + D-Glucose [periplasm] + H2O [periplasm] -> Ubiquinol-8 [cytosol] + D-Gluconate [periplasm] + H+ [periplasm]
   Genes: WP_079733559.1

3. NADH dehydrogenase (menaquinone-8 & 0 protons)
   H+ + Menaquinone 8 + NADH -> Menaquinol 8 + NAD+  (cytosol)
   Genes: WP_079736484.1

4. NADPH Quinone Reductase (Ubiquinone-8)
   H+ + NADPH + Ubiquinone-8 -> NADP+ + Ubiquinol-8  (cytosol)
   Genes: WP_079735819.1

5. NADPH Quinone Reductase (Menaquinone-8)
   H+ + Menaquinone 8 + NADPH -> Menaquinol 8 + NADP+  (cytosol)
   Genes: WP_079736484.1

6. Nitrite Reductase (NADH), EC 1.7.1.4
   5 H+ + 3 NADH + Nitrite -> 2 H2O + 3 NAD+ + Ammonium  (cytosol)
   Genes: WP_079735077.1 and WP_079735078.1

7. QRr
   H+ + NADPH + Ubiquinone -> NADP+ + Ubiquinol  (cytosol)
   Genes: WP_079735819.1

8. Thioredoxin reductase (NADPH), EC 1.8.1.9
   H+ + NADPH + Oxidized thioredoxin -> NADP+ + Reduced thioredoxin  (cytosol)
   Genes: WP_079734379.1 or WP_079734821.1 or WP_079734857.1 or WP_079735026.1 or WP_079735145.1 or WP_079735356.1 or (WP_075325050.1 and WP_079735026.1) or (WP_079735026.1 and WP_079735356.1)

Genes: WP_079735978.1, WP_079733559.1, WP_079736484.1, WP_079735819.1, WP_079735077.1, WP_079735078.1, WP_079734379.1, WP_079734821.1, WP_079734857.1, WP_079735026.1, WP_079735145.1, WP_079735356.1, WP_075325050.1

Subsystem: Oxidative Phosphorylation